A KEGG organism pathway
Organism: Mycolicibacter sinensis (Prokaryotes > Bacteria > Actinomycetota > Mycolicibacter)
Genes are placed on KEGG's reference pathway by orthology. The organism may not use every step.

## Reactions
* L-4-Hydroxyphenylglycine + L-Arginine + L-Serine => Nocardicin G. 5 ATP + 3 L-4-Hydroxyphenylglycine + L-Arginine + L-Serine + H2O <=> 5 AMP + 5 Diphosphate + Nocardicin G + L-4-Hydroxyphenylglycyl-L-arginine (R10880). Catalysed by MbtH protein: JDM601_1545.
* L-Aspartate => 4-Phospho-L-aspartate. ATP + L-Aspartate <=> ADP + 4-Phospho-L-aspartate (R00480, EC 2.7.2.4). Catalysed by aspartate kinase: ask (JDM601_3991).
* Sulfate => Adenylyl sulfate. ATP + Sulfate <=> Diphosphate + Adenylyl sulfate (R00529, EC 2.7.7.4). Catalysed by bifunctional enzyme CysN/CysC: cysN (JDM601_1280); sulfate adenylyltransferase subunit 2: cysD (JDM601_1279).
* Pyruvate + L-Aspartate 4-semialdehyde => (2S,4S)-4-Hydroxy-2,3,4,5-tetrahydrodipicolinate. L-Aspartate 4-semialdehyde + Pyruvate <=> (2S,4S)-4-Hydroxy-2,3,4,5-tetrahydrodipicolinate + H2O (R10147, EC 4.3.3.7). Catalysed by 4-hydroxy-tetrahydrodipicolinate synthase: dapA_1 (JDM601_2362), dapA (JDM601_2503).
* (2S,4S)-4-Hydroxy-2,3,4,5-tetrahydrodipicolinate => 2,3,4,5-Tetrahydrodipicolinate. 2,3,4,5-Tetrahydrodipicolinate + NAD+ + H2O <=> (2S,4S)-4-Hydroxy-2,3,4,5-tetrahydrodipicolinate + NADH + H+ (R04198, EC 1.17.1.8). Catalysed by 4-hydroxy-tetrahydrodipicolinate reductase: JDM601_1616, dapB (JDM601_2526).
* (2S,4S)-4-Hydroxy-2,3,4,5-tetrahydrodipicolinate => 2,3,4,5-Tetrahydrodipicolinate. 2,3,4,5-Tetrahydrodipicolinate + NADP+ + H2O <=> (2S,4S)-4-Hydroxy-2,3,4,5-tetrahydrodipicolinate + NADPH + H+ (R04199, EC 1.17.1.8). Catalysed by 4-hydroxy-tetrahydrodipicolinate reductase: JDM601_1616, dapB.

## Other genes on the map
* asd (JDM601_3990): aspartate-semialdehyde dehydrogenase Asd [K00133; EC 1.2.1.11]

This pathway is Monobactam biosynthesis - Mycolicibacter sinensis.
KEGG pathway mjd00261
Class: Metabolism > Biosynthesis of other secondary metabolites
